Ethylene biosynthesis and signaling

Organism: Cucumis melo
Source: Plant Reactome R-CML-5225808

Inferred computationally, by protein orthology, from the curated rice pathway; names of forms and residue numbers follow that pathway's proteins.

Parent pathway: Hormone signaling, transport, and metabolism
Contains the pathways:
- Ethylene biosynthesis from methionine
- Ethylene mediated signaling

Members (sub-pathways included) (13): LOC103482579, LOC103484645, LOC103488536, LOC103489895, LOC103490862, LOC103496355, LOC103497687, MELO3C006451.2, MELO3C007662.2, MELO3C014437.2, MELO3C015444.2, MELO3C019008.2, MELO3C023606.2